Organism: Elstera cyanobacteriorum. Proteins placed by automatic annotation (unreviewed entries).

Other members. Genes: acpP (CHR90_10285, A0A255XNU3)

Pathway: KDO(2)-lipid A biosynthesis (glycolipid biosynthesis) in Elstera cyanobacteriorum.
